Cysteine and methionine metabolism - Coxiella mudrowiae
KEGG pathway cey00270
Organism: Coxiella mudrowiae (Prokaryotes > Bacteria > other Gammaproteobacteria > Coxiella)
Projected from a reference pathway through KEGG orthologs, so not all of it need apply to this organism.
Class: Metabolism > Amino acid metabolism

[Methionine degradation (module M00035, partly present)]
Step 1: L-Methionine => S-Adenosyl-L-methionine. Orthophosphate + Diphosphate + S-Adenosyl-L-methionine <=> ATP + L-Methionine + H2O (R00177, EC 2.5.1.6). Catalysed by S-adenosylmethionine synthetase: metK (CleRT_15550).
Step 2: S-Adenosyl-L-methionine => S-Adenosyl-L-homocysteine. Reaction R04858. No gene is listed for this step.
Step 3: S-Adenosyl-L-homocysteine => L-Homocysteine. S-Adenosyl-L-homocysteine + H2O <=> Adenosine + L-Homocysteine (R00192, EC 3.13.2.1). Catalysed by adenosylhomocysteinase: ahcY (CleRT_15560).
Step 4: L-Serine + L-Homocysteine => L-Cystathionine. Reaction R01290. No gene is listed for this step.

[Further reactions]
L-Aspartate => 4-Phospho-L-aspartate. ATP + L-Aspartate <=> ADP + 4-Phospho-L-aspartate (R00480, EC 2.7.2.4). Catalysed by aspartate kinase: lysC (CleRT_10050).
4-Phospho-L-aspartate => L-Aspartate 4-semialdehyde. L-Aspartate 4-semialdehyde + Orthophosphate + NADP+ <=> 4-Phospho-L-aspartate + NADPH + H+ (R02291, EC 1.2.1.11). Catalysed by aspartate-semialdehyde dehydrogenase: asd (CleRT_10380).
5'-Methylthioadenosine => 5'-S-Methyl-5'-thioinosine. 5'-Methylthioadenosine + H2O <=> 5'-S-Methyl-5'-thioinosine + Ammonia (R09660, EC 3.5.4.31). Catalysed by 5-methylthioadenosine/S-adenosylhomocysteine deaminase: mtaD (CleRT_07430).
S-Inosyl-L-homocysteine => S-Adenosyl-L-homocysteine. S-Adenosyl-L-homocysteine + H2O <=> S-Inosyl-L-homocysteine + Ammonia (R00193, EC 3.5.4.28). Catalysed by 5-methylthioadenosine/S-adenosylhomocysteine deaminase: mtaD.
(S)-2-Aminobutanoate => gamma-L-Glutamyl-L-2-aminobutyrate. ATP + L-Glutamate + (S)-2-Aminobutanoate <=> ADP + Orthophosphate + gamma-L-Glutamyl-L-2-aminobutyrate (R10993, EC 6.3.2.2). Catalysed by glutamate---cysteine ligase: gshA (CleRT_00920).
3-Sulfino-L-alanine => 3-Sulfinylpyruvate. 3-Sulfino-L-alanine + 2-Oxoglutarate <=> 3-Sulfinylpyruvate + L-Glutamate (R02619, EC 2.6.1.1). Catalysed by aspartate aminotransferase: aspC (CleRT_07390).
L-Cysteine <=> Mercaptopyruvate. L-Cysteine + 2-Oxoglutarate <=> Mercaptopyruvate + Glutamate (R00896, EC 2.6.1.1). Catalysed by aspartate aminotransferase: aspC.
L-Cysteate <=> 3-Sulfopyruvate. L-Cysteate + 2-Oxoglutarate <=> 3-Sulfopyruvate + L-Glutamate (R02433, EC 2.6.1.1). Catalysed by aspartate aminotransferase: aspC.
L-Serine => Dehydroalanine. L-Serine <=> Dehydroalanine + H2O (R00590, EC 4.3.1.17). Catalysed by L-serine dehydratase: sda (CleRT_13920).
O-Phospho-L-serine <=> 3-Phosphonooxypyruvate. O-Phospho-L-serine + 2-Oxoglutarate <=> 3-Phosphonooxypyruvate + L-Glutamate (R04173, EC 2.6.1.52). Catalysed by phosphoserine aminotransferase: serC (CleRT_07450).
(2R)-3-Sulfolactate <=> 3-Sulfopyruvate. (2R)-3-Sulfolactate + NAD+ <=> 3-Sulfopyruvate + NADH + H+ (R07136, EC 1.1.1.37). Catalysed by malate dehydrogenase: mdh (CleRT_08050).
